Agrobacterium sp. 13-2099-1-2

Carbohydrate-active enzymes of this genome, by CAZy family (locus or protein name [GenBank protein]).
Taxonomy ID: 1841651
Lineage: cellular organisms; Bacteria; Pseudomonadati; Pseudomonadota; Alphaproteobacteria; Hyphomicrobiales; Rhizobiaceae; Rhizobium/Agrobacterium group; Agrobacterium; unclassified Agrobacterium
Glycoside Hydrolases (GH) in 54 proteins; GlycosylTransferases (GT) in 54 proteins; Polysaccharide Lyases (PL) in 1 proteins; Carbohydrate Esterases (CE) in 3 proteins; Carbohydrate-Binding Modules (CBM) in 7 proteins

GH1 (1): A6U84_20735 [UZX44487.1]
GH2 (2): A6U84_05725 [UZX42806.1]; A6U84_10715 [UZX41207.1]
GH3 (2): A6U84_06545 (NagZ) [UZX42959.1]; A6U84_23125 [UZX45267.1]
GH4 (2): A6U84_21720 [UZX44664.1]; A6U84_21745 [UZX44669.1]
GH8 (1): A6U84_15505 [UZX43518.1]
GH10 (1): A6U84_09575 (UppI) [UZX40996.1]
GH13 (4): A6U84_26265 (GtfA) [UZX45701.1]; A6U84_18165 (AmyA) [UZX44014.1]; A6U84_09235 [UZX40933.1]; A6U84_01115 [UZX41941.1]
GH15 (1): A6U84_14035 [UZX43237.1]
GH16 (2): A6U84_18970 [UZX44163.1]; A6U84_16740 [UZX43752.1]
GH19 (1): A6U84_02870 [UZX43029.1]
GH20 (1): A6U84_10820 [UZX41227.1]
GH23 (6): A6U84_03360 [UZX42362.1]; A6U84_08375 [UZX40776.1]; A6U84_25670 [UZX45532.1]; A6U84_25650 [UZX45529.1]; A6U84_14395 [UZX43303.1]; A6U84_08400 [UZX40780.1]
GH24 (1): A6U84_25900 [UZX45507.1]
GH25 (2): A6U84_08415 [UZX40783.1]; A6U84_13090 [UZX41656.1]
GH26 (1): A6U84_15530 [UZX43523.1]
GH28 (2): A6U84_21100 [UZX44555.1]; A6U84_14635 [UZX43350.1]
GH31 (1): A6U84_15400 [UZX43497.1]
GH32 (1): A6U84_02820 [UZX42263.1]
GH33 (1): A6U84_17870 [UZX43960.1]
GH51 (1): A6U84_14470 [UZX43318.1]
GH102 (1): A6U84_12035 [UZX41462.1]
GH103 (4): A6U84_12425 [UZX41531.1]; A6U84_17570 [UZX43907.1]; A6U84_08420 [UZX40784.1]; A6U84_10175 [UZX41111.1]
GH105 (2): A6U84_21105 [UZX44556.1]; A6U84_14630 [UZX43349.1]
GH140 (1): A6U84_13875 [UZX43206.1]
GH144 (1): A6U84_05490 (fragment) [UZX43052.1]
GH154 (1): A6U84_14490 [UZX43322.1]
GHnc (5): A6U84_16680 [UZX43741.1]; A6U84_26400 [UZX45555.1]; A6U84_01005 [UZX41919.1]; A6U84_09965 [UZX41072.1]; A6U84_13965 (fragment) [UZX43224.1]
GT1 (2): A6U84_10790 [UZX41221.1]; A6U84_10800 [UZX41223.1]
GT2 (13): A6U84_15540 [UZX43525.1]; A6U84_00555 [UZX41837.1]; A6U84_09585 (UppJ) [UZX40998.1]; A6U84_09580 (UppH) [UZX40997.1]; A6U84_24740 [UZX45044.1]; A6U84_18985 [UZX44166.1]; A6U84_18960 [UZX44161.1]; A6U84_13895 [UZX43210.1]; A6U84_18955 [UZX44160.1]; A6U84_08875 [UZX43079.1]; A6U84_18995 [UZX44168.1]; A6U84_15515 (BcsA) [UZX43520.1]; A6U84_18950 [UZX44159.1]
GT4 (17): A6U84_16720 [UZX43749.1]; A6U84_04375 (UppD) [UZX42554.1]; A6U84_13880 [UZX43207.1]; A6U84_01430 [UZX42000.1]; A6U84_10795 [UZX41222.1]; A6U84_21385 [UZX44599.1]; A6U84_21310 [UZX44592.1]; A6U84_08705 [UZX40837.1]; A6U84_15320 [UZX43482.1]; A6U84_16710 [UZX43747.1]; A6U84_13850 [UZX43201.1]; A6U84_13840 [UZX44852.1]; A6U84_10755 [UZX41215.1]; A6U84_16715 [UZX43748.1]; A6U84_13845 [UZX43200.1]; A6U84_16675 [UZX43740.1]; A6U84_09245 [UZX40935.1]
GT5 (2): A6U84_19070 (GlgA) [UZX44182.1]; A6U84_22540 (GlgA) [UZX44808.1]
GT19 (1): A6U84_05090 (LpxB) [UZX42684.1]
GT21 (1): A6U84_07030 [UZX40522.1]
GT25 (2): A6U84_08115 [UZX40728.1]; A6U84_06995 [UZX40515.1]
GT26 (1): A6U84_09595 (UppL) [UZX41000.1]
GT28 (1): A6U84_08295 (MurG) [UZX40761.1]
GT30 (1): A6U84_01610 (WaaA) [UZX42034.1]
GT35 (1): A6U84_19085 [UZX44185.1]
GT51 (5): A6U84_12485 [UZX41542.1]; A6U84_04860 [UZX42643.1]; A6U84_02780 [UZX42256.1]; A6U84_17135 (PbpC) [UZX43826.1]; A6U84_11435 (MtgA) [UZX41348.1]
GT84+GH189+GH94 (1): A6U84_11480 [UZX41357.1]
GT119 (1): A6U84_08300 (FtsW) [UZX40762.1]
GT140 (1): A6U84_21325 [UZX44593.1]
GTnc (4): A6U84_16660 [UZX43737.1]; A6U84_18965 [UZX44162.1]; A6U84_01080 (fragment) [UZX41934.1]; A6U84_01745 [UZX42059.1]
PL15 (1): A6U84_13800 [UZX43194.1]
CE4 (1): A6U84_09395 (PuuE) [UZX40963.1]
CE9 (1): A6U84_10875 (NagA) [UZX41238.1]
CE11 (1): A6U84_08250 (LpxC) [UZX40753.1]
CBM48+GH13 (3): A6U84_19060 (GlgX) [UZX44180.1]; A6U84_22535 (TreZ) [UZX44807.1]; A6U84_19080 (GlgB) [UZX44184.1]
CBM50 (3): A6U84_17530 [UZX43901.1]; A6U84_12170 (LysM) [UZX41488.1]; A6U84_03565 [UZX42403.1]
CBM50+CBM50 (1): A6U84_06500 [UZX42950.1]